One subsystem of ecModel (Yeast-Species-GEMs, ec_Tetrapisispora_blattae_GEM), a genome-scale metabolic model of Henningerozyma blattae: 810 reactions and 39 genes (part 6 of 7).

588. MLCL (2-18:1, 3-18:0, 4-16:1):PC (1-18:0, 2-18:1) acyltransferase, mitochondrial membrane (reversible), EC 2.3.1.23
   1-acylglycerophosphocholine (18:0) + cardiolipin (1-18:1, 2-18:1, 3-18:0, 4-16:1) => monolysocardiolipin (2-18:1, 3-18:0, 4-16:1) + phosphatidylcholine (1-18:0, 2-18:1)  (mitochondrial membrane)
   Genes: TAZ1 [I2H1E2_TETBL]

589. MLCL (2-18:1, 3-16:1, 4-18:1):PC (1-18:0, 2-18:1) acyltransferase, mitochondrial membrane, EC 2.3.1.23
   monolysocardiolipin (2-18:1, 3-16:1, 4-18:1) + phosphatidylcholine (1-18:0, 2-18:1) => 1-acylglycerophosphocholine (18:0) + cardiolipin (1-18:1, 2-18:1, 3-16:1, 4-18:1)  (mitochondrial membrane)
   Genes: TAZ1 [I2H1E2_TETBL]

590. MLCL (2-18:1, 3-18:1, 4-16:1):PC (1-18:0, 2-18:1) acyltransferase, mitochondrial membrane (reversible), EC 2.3.1.23
   1-acylglycerophosphocholine (18:0) + cardiolipin (1-18:1, 2-18:1, 3-18:1, 4-16:1) => monolysocardiolipin (2-18:1, 3-18:1, 4-16:1) + phosphatidylcholine (1-18:0, 2-18:1)  (mitochondrial membrane)
   Genes: TAZ1 [I2H1E2_TETBL]

591. MLCL (1-16:0, 2-16:1, 4-16:1):PC (1-18:0, 2-18:1) acyltransferase, mitochondrial membrane, EC 2.3.1.23
   monolysocardiolipin (1-16:0, 2-16:1, 4-16:1) + phosphatidylcholine (1-18:0, 2-18:1) => cardiolipin (1-16:0, 2-16:1, 3-18:1, 4-16:1) + 1-acylglycerophosphocholine (18:0)  (mitochondrial membrane)
   Genes: TAZ1 [I2H1E2_TETBL]

592. CL (1-16:0, 2-16:1, 3-18:1, 4-16:1) phospholipase (1-position), mitochondrial membrane, EC 3.5.1.-
   H2O + cardiolipin (1-16:0, 2-16:1, 3-18:1, 4-16:1) => H+ + palmitate + monolysocardiolipin (2-16:1, 3-18:1, 4-16:1)  (mitochondrial membrane)
   Genes: CLD1 [I2H681_TETBL]

593. MLCL (1-16:0, 2-16:1, 4-16:1):PC (1-16:0, 2-18:1) acyltransferase, mitochondrial membrane (reversible), EC 2.3.1.23
   cardiolipin (1-16:0, 2-16:1, 3-18:1, 4-16:1) + 1-acylglycerophosphocholine (16:0) => monolysocardiolipin (1-16:0, 2-16:1, 4-16:1) + phosphatidylcholine (1-16:0, 2-18:1)  (mitochondrial membrane)
   Genes: TAZ1 [I2H1E2_TETBL]

594. MLCL (1-16:0, 2-16:1, 4-16:1):PC (1-16:0, 2-16:1) acyltransferase, mitochondrial membrane, EC 2.3.1.23
   monolysocardiolipin (1-16:0, 2-16:1, 4-16:1) + phosphatidylcholine (1-16:0, 2-16:1) => cardiolipin (1-16:0, 2-16:1, 3-16:1, 4-16:1) + 1-acylglycerophosphocholine (16:0)  (mitochondrial membrane)
   Genes: TAZ1 [I2H1E2_TETBL]

595. CL (1-16:0, 2-16:1, 3-16:1, 4-16:1) phospholipase (1-position), mitochondrial membrane, EC 3.5.1.-
   H2O + cardiolipin (1-16:0, 2-16:1, 3-16:1, 4-16:1) => H+ + palmitate + monolysocardiolipin (2-16:1, 3-16:1, 4-16:1)  (mitochondrial membrane)
   Genes: CLD1 [I2H681_TETBL]

596. MLCL (1-16:0, 2-16:1, 4-16:1):PC (1-16:0, 2-16:1) acyltransferase, mitochondrial membrane (reversible), EC 2.3.1.23
   cardiolipin (1-16:0, 2-16:1, 3-16:1, 4-16:1) + 1-acylglycerophosphocholine (16:0) => monolysocardiolipin (1-16:0, 2-16:1, 4-16:1) + phosphatidylcholine (1-16:0, 2-16:1)  (mitochondrial membrane)
   Genes: TAZ1 [I2H1E2_TETBL]

597. MLCL (1-16:0, 2-16:1, 4-16:1):PC (1-16:1, 2-16:1) acyltransferase, mitochondrial membrane, EC 2.3.1.23
   monolysocardiolipin (1-16:0, 2-16:1, 4-16:1) + phosphatidylcholine (1-16:1, 2-16:1) => cardiolipin (1-16:0, 2-16:1, 3-16:1, 4-16:1) + 1-acylglycerophosphocholine (16:1)  (mitochondrial membrane)
   Genes: TAZ1 [I2H1E2_TETBL]

598. MLCL (1-16:0, 2-16:1, 4-16:1):PC (1-16:1, 2-16:1) acyltransferase, mitochondrial membrane (reversible), EC 2.3.1.23
   cardiolipin (1-16:0, 2-16:1, 3-16:1, 4-16:1) + 1-acylglycerophosphocholine (16:1) => monolysocardiolipin (1-16:0, 2-16:1, 4-16:1) + phosphatidylcholine (1-16:1, 2-16:1)  (mitochondrial membrane)
   Genes: TAZ1 [I2H1E2_TETBL]

599. MLCL (1-16:0, 2-16:1, 4-16:1):PC (1-18:0, 2-16:1) acyltransferase, mitochondrial membrane, EC 2.3.1.23
   monolysocardiolipin (1-16:0, 2-16:1, 4-16:1) + phosphatidylcholine (1-18:0, 2-16:1) => cardiolipin (1-16:0, 2-16:1, 3-16:1, 4-16:1) + 1-acylglycerophosphocholine (18:0)  (mitochondrial membrane)
   Genes: TAZ1 [I2H1E2_TETBL]

600. MLCL (1-16:0, 2-16:1, 4-16:1):PC (1-18:0, 2-16:1) acyltransferase, mitochondrial membrane (reversible), EC 2.3.1.23
   cardiolipin (1-16:0, 2-16:1, 3-16:1, 4-16:1) + 1-acylglycerophosphocholine (18:0) => monolysocardiolipin (1-16:0, 2-16:1, 4-16:1) + phosphatidylcholine (1-18:0, 2-16:1)  (mitochondrial membrane)
   Genes: TAZ1 [I2H1E2_TETBL]

601. MLCL (1-16:0, 2-16:1, 4-16:1):PC (1-18:1, 2-16:1) acyltransferase, mitochondrial membrane, EC 2.3.1.23
   monolysocardiolipin (1-16:0, 2-16:1, 4-16:1) + phosphatidylcholine (1-18:1, 2-16:1) => cardiolipin (1-16:0, 2-16:1, 3-16:1, 4-16:1) + 1-acylglycerophosphocholine (18:1)  (mitochondrial membrane)
   Genes: TAZ1 [I2H1E2_TETBL]

602. MLCL (1-16:0, 2-16:1, 4-16:1):PC (1-18:1, 2-16:1) acyltransferase, mitochondrial membrane (reversible), EC 2.3.1.23
   cardiolipin (1-16:0, 2-16:1, 3-16:1, 4-16:1) + 1-acylglycerophosphocholine (18:1) => monolysocardiolipin (1-16:0, 2-16:1, 4-16:1) + phosphatidylcholine (1-18:1, 2-16:1)  (mitochondrial membrane)
   Genes: TAZ1 [I2H1E2_TETBL]

603. MLCL (1-16:0, 2-16:1, 4-16:1):PC (1-16:0, 2-18:1) acyltransferase, mitochondrial membrane, EC 2.3.1.23
   monolysocardiolipin (1-16:0, 2-16:1, 4-16:1) + phosphatidylcholine (1-16:0, 2-18:1) => cardiolipin (1-16:0, 2-16:1, 3-18:1, 4-16:1) + 1-acylglycerophosphocholine (16:0)  (mitochondrial membrane)
   Genes: TAZ1 [I2H1E2_TETBL]

604. MLCL (1-16:0, 2-16:1, 4-16:1):PC (1-16:1, 2-18:1) acyltransferase, mitochondrial membrane (reversible), EC 2.3.1.23
   cardiolipin (1-16:0, 2-16:1, 3-18:1, 4-16:1) + 1-acylglycerophosphocholine (16:1) => monolysocardiolipin (1-16:0, 2-16:1, 4-16:1) + phosphatidylcholine (1-16:1, 2-18:1)  (mitochondrial membrane)
   Genes: TAZ1 [I2H1E2_TETBL]

605. MLCL (1-16:0, 2-16:1, 4-16:1):PC (1-16:1, 2-18:1) acyltransferase, mitochondrial membrane, EC 2.3.1.23
   monolysocardiolipin (1-16:0, 2-16:1, 4-16:1) + phosphatidylcholine (1-16:1, 2-18:1) => cardiolipin (1-16:0, 2-16:1, 3-18:1, 4-16:1) + 1-acylglycerophosphocholine (16:1)  (mitochondrial membrane)
   Genes: TAZ1 [I2H1E2_TETBL]

606. MLCL (1-16:0, 2-16:1, 4-16:1):PC (1-18:0, 2-18:1) acyltransferase, mitochondrial membrane (reversible), EC 2.3.1.23
   cardiolipin (1-16:0, 2-16:1, 3-18:1, 4-16:1) + 1-acylglycerophosphocholine (18:0) => monolysocardiolipin (1-16:0, 2-16:1, 4-16:1) + phosphatidylcholine (1-18:0, 2-18:1)  (mitochondrial membrane)
   Genes: TAZ1 [I2H1E2_TETBL]

607. MLCL (1-16:0, 2-16:1, 4-16:1):PC (1-18:1, 2-18:1) acyltransferase, mitochondrial membrane, EC 2.3.1.23
   monolysocardiolipin (1-16:0, 2-16:1, 4-16:1) + phosphatidylcholine (1-18:1, 2-18:1) => cardiolipin (1-16:0, 2-16:1, 3-18:1, 4-16:1) + 1-acylglycerophosphocholine (18:1)  (mitochondrial membrane)
   Genes: TAZ1 [I2H1E2_TETBL]

608. MLCL (1-16:0, 2-16:1, 4-16:1):PC (1-18:1, 2-18:1) acyltransferase, mitochondrial membrane (reversible), EC 2.3.1.23
   cardiolipin (1-16:0, 2-16:1, 3-18:1, 4-16:1) + 1-acylglycerophosphocholine (18:1) => monolysocardiolipin (1-16:0, 2-16:1, 4-16:1) + phosphatidylcholine (1-18:1, 2-18:1)  (mitochondrial membrane)
   Genes: TAZ1 [I2H1E2_TETBL]

609. MLCL (2-18:1, 3-16:0, 4-18:1):PC (1-18:1, 2-18:1) acyltransferase, mitochondrial membrane, EC 2.3.1.23
   monolysocardiolipin (2-18:1, 3-16:0, 4-18:1) + phosphatidylcholine (1-18:1, 2-18:1) => 1-acylglycerophosphocholine (18:1) + cardiolipin (1-18:1, 2-18:1, 3-16:0, 4-18:1)  (mitochondrial membrane)
   Genes: TAZ1 [I2H1E2_TETBL]

610. MLCL (2-18:1, 3-18:1, 4-16:1):PC (1-18:1, 2-18:1) acyltransferase, mitochondrial membrane (reversible), EC 2.3.1.23
   1-acylglycerophosphocholine (18:1) + cardiolipin (1-18:1, 2-18:1, 3-18:1, 4-16:1) => monolysocardiolipin (2-18:1, 3-18:1, 4-16:1) + phosphatidylcholine (1-18:1, 2-18:1)  (mitochondrial membrane)
   Genes: TAZ1 [I2H1E2_TETBL]

611. MLCL (2-18:1, 3-16:1, 4-18:1):PC (1-18:1, 2-18:1) acyltransferase, mitochondrial membrane, EC 2.3.1.23
   monolysocardiolipin (2-18:1, 3-16:1, 4-18:1) + phosphatidylcholine (1-18:1, 2-18:1) => 1-acylglycerophosphocholine (18:1) + cardiolipin (1-18:1, 2-18:1, 3-16:1, 4-18:1)  (mitochondrial membrane)
   Genes: TAZ1 [I2H1E2_TETBL]

612. MLCL (2-18:1, 3-16:0, 4-18:1):PC (1-18:1, 2-18:1) acyltransferase, mitochondrial membrane (reversible), EC 2.3.1.23
   1-acylglycerophosphocholine (18:1) + cardiolipin (1-18:1, 2-18:1, 3-16:0, 4-18:1) => monolysocardiolipin (2-18:1, 3-16:0, 4-18:1) + phosphatidylcholine (1-18:1, 2-18:1)  (mitochondrial membrane)
   Genes: TAZ1 [I2H1E2_TETBL]

613. MLCL (1-16:0, 2-16:1, 4-18:1):PC (1-18:1, 2-18:1) acyltransferase, mitochondrial membrane, EC 2.3.1.23
   monolysocardiolipin (1-16:0, 2-16:1, 4-18:1) + phosphatidylcholine (1-18:1, 2-18:1) => 1-acylglycerophosphocholine (18:1) + cardiolipin (1-16:0, 2-16:1, 3-18:1, 4-18:1)  (mitochondrial membrane)
   Genes: TAZ1 [I2H1E2_TETBL]

614. MLCL (2-18:1, 3-16:1, 4-18:1):PC (1-18:1, 2-18:1) acyltransferase, mitochondrial membrane (reversible), EC 2.3.1.23
   1-acylglycerophosphocholine (18:1) + cardiolipin (1-18:1, 2-18:1, 3-16:1, 4-18:1) => monolysocardiolipin (2-18:1, 3-16:1, 4-18:1) + phosphatidylcholine (1-18:1, 2-18:1)  (mitochondrial membrane)
   Genes: TAZ1 [I2H1E2_TETBL]

615. MLCL (2-18:1, 3-16:1, 4-18:1):PC (1-16:0, 2-18:1) acyltransferase, mitochondrial membrane, EC 2.3.1.23
   monolysocardiolipin (2-18:1, 3-16:1, 4-18:1) + phosphatidylcholine (1-16:0, 2-18:1) => 1-acylglycerophosphocholine (16:0) + cardiolipin (1-18:1, 2-18:1, 3-16:1, 4-18:1)  (mitochondrial membrane)
   Genes: TAZ1 [I2H1E2_TETBL]

616. MLCL (2-18:1, 3-16:1, 4-18:1):PC (1-16:0, 2-18:1) acyltransferase, mitochondrial membrane (reversible), EC 2.3.1.23
   1-acylglycerophosphocholine (16:0) + cardiolipin (1-18:1, 2-18:1, 3-16:1, 4-18:1) => monolysocardiolipin (2-18:1, 3-16:1, 4-18:1) + phosphatidylcholine (1-16:0, 2-18:1)  (mitochondrial membrane)
   Genes: TAZ1 [I2H1E2_TETBL]

617. MLCL (2-18:1, 3-16:1, 4-18:1):PC (1-16:1, 2-18:1) acyltransferase, mitochondrial membrane, EC 2.3.1.23
   monolysocardiolipin (2-18:1, 3-16:1, 4-18:1) + phosphatidylcholine (1-16:1, 2-18:1) => 1-acylglycerophosphocholine (16:1) + cardiolipin (1-18:1, 2-18:1, 3-16:1, 4-18:1)  (mitochondrial membrane)
   Genes: TAZ1 [I2H1E2_TETBL]

618. MLCL (2-18:1, 3-16:1, 4-18:1):PC (1-16:1, 2-18:1) acyltransferase, mitochondrial membrane (reversible), EC 2.3.1.23
   1-acylglycerophosphocholine (16:1) + cardiolipin (1-18:1, 2-18:1, 3-16:1, 4-18:1) => monolysocardiolipin (2-18:1, 3-16:1, 4-18:1) + phosphatidylcholine (1-16:1, 2-18:1)  (mitochondrial membrane)
   Genes: TAZ1 [I2H1E2_TETBL]

619. MLCL (1-16:0, 2-16:1, 4-18:1):PC (1-16:1, 2-18:1) acyltransferase, mitochondrial membrane, EC 2.3.1.23
   monolysocardiolipin (1-16:0, 2-16:1, 4-18:1) + phosphatidylcholine (1-16:1, 2-18:1) => 1-acylglycerophosphocholine (16:1) + cardiolipin (1-16:0, 2-16:1, 3-18:1, 4-18:1)  (mitochondrial membrane)
   Genes: TAZ1 [I2H1E2_TETBL]

620. MLCL (1-16:0, 2-16:1, 4-18:1):PC (1-16:1, 2-16:1) acyltransferase, mitochondrial membrane (reversible), EC 2.3.1.23
   cardiolipin (1-16:0, 2-16:1, 3-16:1, 4-18:1) + 1-acylglycerophosphocholine (16:1) => monolysocardiolipin (1-16:0, 2-16:1, 4-18:1) + phosphatidylcholine (1-16:1, 2-16:1)  (mitochondrial membrane)
   Genes: TAZ1 [I2H1E2_TETBL]

621. MLCL (1-16:0, 2-16:1, 4-18:1):PC (1-16:0, 2-16:1) acyltransferase, mitochondrial membrane, EC 2.3.1.23
   monolysocardiolipin (1-16:0, 2-16:1, 4-18:1) + phosphatidylcholine (1-16:0, 2-16:1) => cardiolipin (1-16:0, 2-16:1, 3-16:1, 4-18:1) + 1-acylglycerophosphocholine (16:0)  (mitochondrial membrane)
   Genes: TAZ1 [I2H1E2_TETBL]

622. CL (1-16:0, 2-16:1, 3-16:1, 4-18:1) phospholipase (1-position), mitochondrial membrane, EC 3.5.1.-
   H2O + cardiolipin (1-16:0, 2-16:1, 3-16:1, 4-18:1) => H+ + palmitate + monolysocardiolipin (2-16:1, 3-16:1, 4-18:1)  (mitochondrial membrane)
   Genes: CLD1 [I2H681_TETBL]

623. MLCL (1-16:0, 2-16:1, 4-18:1):PC (1-16:0, 2-16:1) acyltransferase, mitochondrial membrane (reversible), EC 2.3.1.23
   cardiolipin (1-16:0, 2-16:1, 3-16:1, 4-18:1) + 1-acylglycerophosphocholine (16:0) => monolysocardiolipin (1-16:0, 2-16:1, 4-18:1) + phosphatidylcholine (1-16:0, 2-16:1)  (mitochondrial membrane)
   Genes: TAZ1 [I2H1E2_TETBL]

624. MLCL (1-16:0, 2-16:1, 4-18:1):PC (1-16:1, 2-16:1) acyltransferase, mitochondrial membrane, EC 2.3.1.23
   monolysocardiolipin (1-16:0, 2-16:1, 4-18:1) + phosphatidylcholine (1-16:1, 2-16:1) => cardiolipin (1-16:0, 2-16:1, 3-16:1, 4-18:1) + 1-acylglycerophosphocholine (16:1)  (mitochondrial membrane)
   Genes: TAZ1 [I2H1E2_TETBL]

625. MLCL (1-16:0, 2-16:1, 4-18:1):PC (1-18:0, 2-16:1) acyltransferase, mitochondrial membrane (reversible), EC 2.3.1.23
   cardiolipin (1-16:0, 2-16:1, 3-16:1, 4-18:1) + 1-acylglycerophosphocholine (18:0) => monolysocardiolipin (1-16:0, 2-16:1, 4-18:1) + phosphatidylcholine (1-18:0, 2-16:1)  (mitochondrial membrane)
   Genes: TAZ1 [I2H1E2_TETBL]

626. MLCL (1-16:0, 2-16:1, 4-18:1):PC (1-18:0, 2-16:1) acyltransferase, mitochondrial membrane, EC 2.3.1.23
   monolysocardiolipin (1-16:0, 2-16:1, 4-18:1) + phosphatidylcholine (1-18:0, 2-16:1) => cardiolipin (1-16:0, 2-16:1, 3-16:1, 4-18:1) + 1-acylglycerophosphocholine (18:0)  (mitochondrial membrane)
   Genes: TAZ1 [I2H1E2_TETBL]

627. MLCL (1-16:0, 2-16:1, 4-18:1):PC (1-18:1, 2-16:1) acyltransferase, mitochondrial membrane (reversible), EC 2.3.1.23
   cardiolipin (1-16:0, 2-16:1, 3-16:1, 4-18:1) + 1-acylglycerophosphocholine (18:1) => monolysocardiolipin (1-16:0, 2-16:1, 4-18:1) + phosphatidylcholine (1-18:1, 2-16:1)  (mitochondrial membrane)
   Genes: TAZ1 [I2H1E2_TETBL]

628. MLCL (1-16:0, 2-16:1, 4-18:1):PC (1-18:1, 2-16:1) acyltransferase, mitochondrial membrane, EC 2.3.1.23
   monolysocardiolipin (1-16:0, 2-16:1, 4-18:1) + phosphatidylcholine (1-18:1, 2-16:1) => cardiolipin (1-16:0, 2-16:1, 3-16:1, 4-18:1) + 1-acylglycerophosphocholine (18:1)  (mitochondrial membrane)
   Genes: TAZ1 [I2H1E2_TETBL]

629. MLCL (1-16:0, 2-16:1, 4-18:1):PC (1-18:1, 2-18:1) acyltransferase, mitochondrial membrane (reversible), EC 2.3.1.23
   1-acylglycerophosphocholine (18:1) + cardiolipin (1-16:0, 2-16:1, 3-18:1, 4-18:1) => monolysocardiolipin (1-16:0, 2-16:1, 4-18:1) + phosphatidylcholine (1-18:1, 2-18:1)  (mitochondrial membrane)
   Genes: TAZ1 [I2H1E2_TETBL]

630. MLCL (1-16:0, 2-16:1, 4-18:1):PC (1-16:0, 2-18:1) acyltransferase, mitochondrial membrane, EC 2.3.1.23
   monolysocardiolipin (1-16:0, 2-16:1, 4-18:1) + phosphatidylcholine (1-16:0, 2-18:1) => 1-acylglycerophosphocholine (16:0) + cardiolipin (1-16:0, 2-16:1, 3-18:1, 4-18:1)  (mitochondrial membrane)
   Genes: TAZ1 [I2H1E2_TETBL]

631. MLCL (1-16:0, 2-16:1, 4-18:1):PC (1-16:0, 2-18:1) acyltransferase, mitochondrial membrane (reversible), EC 2.3.1.23
   1-acylglycerophosphocholine (16:0) + cardiolipin (1-16:0, 2-16:1, 3-18:1, 4-18:1) => monolysocardiolipin (1-16:0, 2-16:1, 4-18:1) + phosphatidylcholine (1-16:0, 2-18:1)  (mitochondrial membrane)
   Genes: TAZ1 [I2H1E2_TETBL]

632. MLCL (1-16:0, 2-16:1, 4-18:1):PC (1-18:0, 2-18:1) acyltransferase, mitochondrial membrane, EC 2.3.1.23
   monolysocardiolipin (1-16:0, 2-16:1, 4-18:1) + phosphatidylcholine (1-18:0, 2-18:1) => 1-acylglycerophosphocholine (18:0) + cardiolipin (1-16:0, 2-16:1, 3-18:1, 4-18:1)  (mitochondrial membrane)
   Genes: TAZ1 [I2H1E2_TETBL]

633. MLCL (2-18:1, 3-16:0, 4-18:1):PC (1-18:0, 2-18:1) acyltransferase, mitochondrial membrane (reversible), EC 2.3.1.23
   1-acylglycerophosphocholine (18:0) + cardiolipin (1-18:1, 2-18:1, 3-16:0, 4-18:1) => monolysocardiolipin (2-18:1, 3-16:0, 4-18:1) + phosphatidylcholine (1-18:0, 2-18:1)  (mitochondrial membrane)
   Genes: TAZ1 [I2H1E2_TETBL]

634. MLCL (1-16:1, 2-16:1, 4-18:1):PC (1-18:0, 2-18:1) acyltransferase, mitochondrial membrane, EC 2.3.1.23
   monolysocardiolipin (1-16:1, 2-16:1, 4-18:1) + phosphatidylcholine (1-18:0, 2-18:1) => 1-acylglycerophosphocholine (18:0) + cardiolipin (1-16:1, 2-16:1, 3-18:1, 4-18:1)  (mitochondrial membrane)
   Genes: TAZ1 [I2H1E2_TETBL]

635. MLCL (2-18:1, 3-16:1, 4-18:1):PC (1-18:0, 2-18:1) acyltransferase, mitochondrial membrane (reversible), EC 2.3.1.23
   1-acylglycerophosphocholine (18:0) + cardiolipin (1-18:1, 2-18:1, 3-16:1, 4-18:1) => monolysocardiolipin (2-18:1, 3-16:1, 4-18:1) + phosphatidylcholine (1-18:0, 2-18:1)  (mitochondrial membrane)
   Genes: TAZ1 [I2H1E2_TETBL]

636. MLCL (1-18:0, 2-16:1, 4-16:1):PC (1-18:0, 2-18:1) acyltransferase, mitochondrial membrane, EC 2.3.1.23
   monolysocardiolipin (1-18:0, 2-16:1, 4-16:1) + phosphatidylcholine (1-18:0, 2-18:1) => cardiolipin (1-18:0, 2-16:1, 3-18:1, 4-16:1) + 1-acylglycerophosphocholine (18:0)  (mitochondrial membrane)
   Genes: TAZ1 [I2H1E2_TETBL]

637. CL (1-18:0, 2-16:1, 3-18:1, 4-16:1) phospholipase (1-position), mitochondrial membrane, EC 3.5.1.-
   H2O + cardiolipin (1-18:0, 2-16:1, 3-18:1, 4-16:1) => H+ + monolysocardiolipin (2-16:1, 3-18:1, 4-16:1) + stearate  (mitochondrial membrane)
   Genes: CLD1 [I2H681_TETBL]

638. MLCL (1-18:0, 2-16:1, 4-16:1):PC (1-16:0, 2-18:1) acyltransferase, mitochondrial membrane (reversible), EC 2.3.1.23
   cardiolipin (1-18:0, 2-16:1, 3-18:1, 4-16:1) + 1-acylglycerophosphocholine (16:0) => monolysocardiolipin (1-18:0, 2-16:1, 4-16:1) + phosphatidylcholine (1-16:0, 2-18:1)  (mitochondrial membrane)
   Genes: TAZ1 [I2H1E2_TETBL]

639. MLCL (1-18:0, 2-16:1, 4-16:1):PC (1-16:0, 2-16:1) acyltransferase, mitochondrial membrane, EC 2.3.1.23
   monolysocardiolipin (1-18:0, 2-16:1, 4-16:1) + phosphatidylcholine (1-16:0, 2-16:1) => cardiolipin (1-18:0, 2-16:1, 3-16:1, 4-16:1) + 1-acylglycerophosphocholine (16:0)  (mitochondrial membrane)
   Genes: TAZ1 [I2H1E2_TETBL]

640. CL (1-18:0, 2-16:1, 3-16:1, 4-16:1) phospholipase (1-position), mitochondrial membrane, EC 3.5.1.-
   H2O + cardiolipin (1-18:0, 2-16:1, 3-16:1, 4-16:1) => H+ + monolysocardiolipin (2-16:1, 3-16:1, 4-16:1) + stearate  (mitochondrial membrane)
   Genes: CLD1 [I2H681_TETBL]

641. MLCL (1-18:0, 2-16:1, 4-16:1):PC (1-16:0, 2-16:1) acyltransferase, mitochondrial membrane (reversible), EC 2.3.1.23
   cardiolipin (1-18:0, 2-16:1, 3-16:1, 4-16:1) + 1-acylglycerophosphocholine (16:0) => monolysocardiolipin (1-18:0, 2-16:1, 4-16:1) + phosphatidylcholine (1-16:0, 2-16:1)  (mitochondrial membrane)
   Genes: TAZ1 [I2H1E2_TETBL]

642. MLCL (1-18:0, 2-16:1, 4-16:1):PC (1-16:1, 2-16:1) acyltransferase, mitochondrial membrane, EC 2.3.1.23
   monolysocardiolipin (1-18:0, 2-16:1, 4-16:1) + phosphatidylcholine (1-16:1, 2-16:1) => cardiolipin (1-18:0, 2-16:1, 3-16:1, 4-16:1) + 1-acylglycerophosphocholine (16:1)  (mitochondrial membrane)
   Genes: TAZ1 [I2H1E2_TETBL]

643. MLCL (1-18:0, 2-16:1, 4-16:1):PC (1-16:1, 2-16:1) acyltransferase, mitochondrial membrane (reversible), EC 2.3.1.23
   cardiolipin (1-18:0, 2-16:1, 3-16:1, 4-16:1) + 1-acylglycerophosphocholine (16:1) => monolysocardiolipin (1-18:0, 2-16:1, 4-16:1) + phosphatidylcholine (1-16:1, 2-16:1)  (mitochondrial membrane)
   Genes: TAZ1 [I2H1E2_TETBL]

644. MLCL (1-18:0, 2-16:1, 4-16:1):PC (1-18:0, 2-16:1) acyltransferase, mitochondrial membrane, EC 2.3.1.23
   monolysocardiolipin (1-18:0, 2-16:1, 4-16:1) + phosphatidylcholine (1-18:0, 2-16:1) => cardiolipin (1-18:0, 2-16:1, 3-16:1, 4-16:1) + 1-acylglycerophosphocholine (18:0)  (mitochondrial membrane)
   Genes: TAZ1 [I2H1E2_TETBL]

645. MLCL (1-18:0, 2-16:1, 4-16:1):PC (1-18:0, 2-16:1) acyltransferase, mitochondrial membrane (reversible), EC 2.3.1.23
   cardiolipin (1-18:0, 2-16:1, 3-16:1, 4-16:1) + 1-acylglycerophosphocholine (18:0) => monolysocardiolipin (1-18:0, 2-16:1, 4-16:1) + phosphatidylcholine (1-18:0, 2-16:1)  (mitochondrial membrane)
   Genes: TAZ1 [I2H1E2_TETBL]

646. MLCL (1-18:0, 2-16:1, 4-16:1):PC (1-18:1, 2-16:1) acyltransferase, mitochondrial membrane, EC 2.3.1.23
   monolysocardiolipin (1-18:0, 2-16:1, 4-16:1) + phosphatidylcholine (1-18:1, 2-16:1) => cardiolipin (1-18:0, 2-16:1, 3-16:1, 4-16:1) + 1-acylglycerophosphocholine (18:1)  (mitochondrial membrane)
   Genes: TAZ1 [I2H1E2_TETBL]

647. MLCL (1-18:0, 2-16:1, 4-16:1):PC (1-18:1, 2-16:1) acyltransferase, mitochondrial membrane (reversible), EC 2.3.1.23
   cardiolipin (1-18:0, 2-16:1, 3-16:1, 4-16:1) + 1-acylglycerophosphocholine (18:1) => monolysocardiolipin (1-18:0, 2-16:1, 4-16:1) + phosphatidylcholine (1-18:1, 2-16:1)  (mitochondrial membrane)
   Genes: TAZ1 [I2H1E2_TETBL]

648. MLCL (1-18:0, 2-16:1, 4-16:1):PC (1-16:0, 2-18:1) acyltransferase, mitochondrial membrane, EC 2.3.1.23
   monolysocardiolipin (1-18:0, 2-16:1, 4-16:1) + phosphatidylcholine (1-16:0, 2-18:1) => cardiolipin (1-18:0, 2-16:1, 3-18:1, 4-16:1) + 1-acylglycerophosphocholine (16:0)  (mitochondrial membrane)
   Genes: TAZ1 [I2H1E2_TETBL]

649. MLCL (1-18:0, 2-16:1, 4-16:1):PC (1-16:1, 2-18:1) acyltransferase, mitochondrial membrane (reversible), EC 2.3.1.23
   cardiolipin (1-18:0, 2-16:1, 3-18:1, 4-16:1) + 1-acylglycerophosphocholine (16:1) => monolysocardiolipin (1-18:0, 2-16:1, 4-16:1) + phosphatidylcholine (1-16:1, 2-18:1)  (mitochondrial membrane)
   Genes: TAZ1 [I2H1E2_TETBL]

650. MLCL (1-18:0, 2-16:1, 4-16:1):PC (1-16:1, 2-18:1) acyltransferase, mitochondrial membrane, EC 2.3.1.23
   monolysocardiolipin (1-18:0, 2-16:1, 4-16:1) + phosphatidylcholine (1-16:1, 2-18:1) => cardiolipin (1-18:0, 2-16:1, 3-18:1, 4-16:1) + 1-acylglycerophosphocholine (16:1)  (mitochondrial membrane)
   Genes: TAZ1 [I2H1E2_TETBL]

651. MLCL (1-18:0, 2-16:1, 4-16:1):PC (1-18:0, 2-18:1) acyltransferase, mitochondrial membrane (reversible), EC 2.3.1.23
   cardiolipin (1-18:0, 2-16:1, 3-18:1, 4-16:1) + 1-acylglycerophosphocholine (18:0) => monolysocardiolipin (1-18:0, 2-16:1, 4-16:1) + phosphatidylcholine (1-18:0, 2-18:1)  (mitochondrial membrane)
   Genes: TAZ1 [I2H1E2_TETBL]

652. MLCL (1-18:0, 2-16:1, 4-16:1):PC (1-18:1, 2-18:1) acyltransferase, mitochondrial membrane, EC 2.3.1.23
   monolysocardiolipin (1-18:0, 2-16:1, 4-16:1) + phosphatidylcholine (1-18:1, 2-18:1) => cardiolipin (1-18:0, 2-16:1, 3-18:1, 4-16:1) + 1-acylglycerophosphocholine (18:1)  (mitochondrial membrane)
   Genes: TAZ1 [I2H1E2_TETBL]

653. MLCL (1-18:0, 2-16:1, 4-16:1):PC (1-18:1, 2-18:1) acyltransferase, mitochondrial membrane (reversible), EC 2.3.1.23
   cardiolipin (1-18:0, 2-16:1, 3-18:1, 4-16:1) + 1-acylglycerophosphocholine (18:1) => monolysocardiolipin (1-18:0, 2-16:1, 4-16:1) + phosphatidylcholine (1-18:1, 2-18:1)  (mitochondrial membrane)
   Genes: TAZ1 [I2H1E2_TETBL]

654. MLCL (1-16:1, 2-16:1, 4-18:1):PC (1-18:1, 2-18:1) acyltransferase, mitochondrial membrane, EC 2.3.1.23
   monolysocardiolipin (1-16:1, 2-16:1, 4-18:1) + phosphatidylcholine (1-18:1, 2-18:1) => 1-acylglycerophosphocholine (18:1) + cardiolipin (1-16:1, 2-16:1, 3-18:1, 4-18:1)  (mitochondrial membrane)
   Genes: TAZ1 [I2H1E2_TETBL]

655. MLCL (1-16:1, 2-16:1, 4-18:1):PC (1-18:1, 2-18:1) acyltransferase, mitochondrial membrane (reversible), EC 2.3.1.23
   1-acylglycerophosphocholine (18:1) + cardiolipin (1-16:1, 2-16:1, 3-18:1, 4-18:1) => monolysocardiolipin (1-16:1, 2-16:1, 4-18:1) + phosphatidylcholine (1-18:1, 2-18:1)  (mitochondrial membrane)
   Genes: TAZ1 [I2H1E2_TETBL]

656. MLCL (1-16:1, 2-16:1, 4-18:1):PC (1-16:1, 2-18:1) acyltransferase, mitochondrial membrane, EC 2.3.1.23
   monolysocardiolipin (1-16:1, 2-16:1, 4-18:1) + phosphatidylcholine (1-16:1, 2-18:1) => 1-acylglycerophosphocholine (16:1) + cardiolipin (1-16:1, 2-16:1, 3-18:1, 4-18:1)  (mitochondrial membrane)
   Genes: TAZ1 [I2H1E2_TETBL]

657. MLCL (1-16:0, 2-16:1, 4-18:1):PC (1-16:1, 2-18:1) acyltransferase, mitochondrial membrane (reversible), EC 2.3.1.23
   1-acylglycerophosphocholine (16:1) + cardiolipin (1-16:0, 2-16:1, 3-18:1, 4-18:1) => monolysocardiolipin (1-16:0, 2-16:1, 4-18:1) + phosphatidylcholine (1-16:1, 2-18:1)  (mitochondrial membrane)
   Genes: TAZ1 [I2H1E2_TETBL]

658. MLCL (1-18:0, 2-16:1, 4-18:1):PC (1-16:1, 2-18:1) acyltransferase, mitochondrial membrane, EC 2.3.1.23
   monolysocardiolipin (1-18:0, 2-16:1, 4-18:1) + phosphatidylcholine (1-16:1, 2-18:1) => 1-acylglycerophosphocholine (16:1) + cardiolipin (1-18:0, 2-16:1, 3-18:1, 4-18:1)  (mitochondrial membrane)
   Genes: TAZ1 [I2H1E2_TETBL]

659. MLCL (1-16:1, 2-16:1, 4-18:1):PC (1-16:1, 2-18:1) acyltransferase, mitochondrial membrane (reversible), EC 2.3.1.23
   1-acylglycerophosphocholine (16:1) + cardiolipin (1-16:1, 2-16:1, 3-18:1, 4-18:1) => monolysocardiolipin (1-16:1, 2-16:1, 4-18:1) + phosphatidylcholine (1-16:1, 2-18:1)  (mitochondrial membrane)
   Genes: TAZ1 [I2H1E2_TETBL]

660. MLCL (1-18:1, 2-16:1, 4-18:1):PC (1-16:1, 2-18:1) acyltransferase, mitochondrial membrane, EC 2.3.1.23
   monolysocardiolipin (1-18:1, 2-16:1, 4-18:1) + phosphatidylcholine (1-16:1, 2-18:1) => 1-acylglycerophosphocholine (16:1) + cardiolipin (1-18:1, 2-16:1, 3-18:1, 4-18:1)  (mitochondrial membrane)
   Genes: TAZ1 [I2H1E2_TETBL]

661. MLCL (1-18:0, 2-16:1, 4-18:1):PC (1-16:1, 2-16:1) acyltransferase, mitochondrial membrane (reversible), EC 2.3.1.23
   cardiolipin (1-18:0, 2-16:1, 3-16:1, 4-18:1) + 1-acylglycerophosphocholine (16:1) => monolysocardiolipin (1-18:0, 2-16:1, 4-18:1) + phosphatidylcholine (1-16:1, 2-16:1)  (mitochondrial membrane)
   Genes: TAZ1 [I2H1E2_TETBL]

662. MLCL (1-18:0, 2-16:1, 4-18:1):PC (1-16:0, 2-16:1) acyltransferase, mitochondrial membrane, EC 2.3.1.23
   monolysocardiolipin (1-18:0, 2-16:1, 4-18:1) + phosphatidylcholine (1-16:0, 2-16:1) => cardiolipin (1-18:0, 2-16:1, 3-16:1, 4-18:1) + 1-acylglycerophosphocholine (16:0)  (mitochondrial membrane)
   Genes: TAZ1 [I2H1E2_TETBL]

663. CL (1-18:0, 2-16:1, 3-16:1, 4-18:1) phospholipase (1-position), mitochondrial membrane, EC 3.5.1.-
   H2O + cardiolipin (1-18:0, 2-16:1, 3-16:1, 4-18:1) => H+ + monolysocardiolipin (2-16:1, 3-16:1, 4-18:1) + stearate  (mitochondrial membrane)
   Genes: CLD1 [I2H681_TETBL]

664. MLCL (1-18:0, 2-16:1, 4-18:1):PC (1-16:0, 2-16:1) acyltransferase, mitochondrial membrane (reversible), EC 2.3.1.23
   cardiolipin (1-18:0, 2-16:1, 3-16:1, 4-18:1) + 1-acylglycerophosphocholine (16:0) => monolysocardiolipin (1-18:0, 2-16:1, 4-18:1) + phosphatidylcholine (1-16:0, 2-16:1)  (mitochondrial membrane)
   Genes: TAZ1 [I2H1E2_TETBL]

665. MLCL (1-18:0, 2-16:1, 4-18:1):PC (1-16:1, 2-16:1) acyltransferase, mitochondrial membrane, EC 2.3.1.23
   monolysocardiolipin (1-18:0, 2-16:1, 4-18:1) + phosphatidylcholine (1-16:1, 2-16:1) => cardiolipin (1-18:0, 2-16:1, 3-16:1, 4-18:1) + 1-acylglycerophosphocholine (16:1)  (mitochondrial membrane)
   Genes: TAZ1 [I2H1E2_TETBL]

666. MLCL (1-18:0, 2-16:1, 4-18:1):PC (1-18:0, 2-16:1) acyltransferase, mitochondrial membrane (reversible), EC 2.3.1.23
   cardiolipin (1-18:0, 2-16:1, 3-16:1, 4-18:1) + 1-acylglycerophosphocholine (18:0) => monolysocardiolipin (1-18:0, 2-16:1, 4-18:1) + phosphatidylcholine (1-18:0, 2-16:1)  (mitochondrial membrane)
   Genes: TAZ1 [I2H1E2_TETBL]

667. MLCL (1-18:0, 2-16:1, 4-18:1):PC (1-18:0, 2-16:1) acyltransferase, mitochondrial membrane, EC 2.3.1.23
   monolysocardiolipin (1-18:0, 2-16:1, 4-18:1) + phosphatidylcholine (1-18:0, 2-16:1) => cardiolipin (1-18:0, 2-16:1, 3-16:1, 4-18:1) + 1-acylglycerophosphocholine (18:0)  (mitochondrial membrane)
   Genes: TAZ1 [I2H1E2_TETBL]

668. MLCL (1-18:0, 2-16:1, 4-18:1):PC (1-18:1, 2-16:1) acyltransferase, mitochondrial membrane (reversible), EC 2.3.1.23
   cardiolipin (1-18:0, 2-16:1, 3-16:1, 4-18:1) + 1-acylglycerophosphocholine (18:1) => monolysocardiolipin (1-18:0, 2-16:1, 4-18:1) + phosphatidylcholine (1-18:1, 2-16:1)  (mitochondrial membrane)
   Genes: TAZ1 [I2H1E2_TETBL]

669. MLCL (1-18:0, 2-16:1, 4-18:1):PC (1-18:1, 2-16:1) acyltransferase, mitochondrial membrane, EC 2.3.1.23
   monolysocardiolipin (1-18:0, 2-16:1, 4-18:1) + phosphatidylcholine (1-18:1, 2-16:1) => cardiolipin (1-18:0, 2-16:1, 3-16:1, 4-18:1) + 1-acylglycerophosphocholine (18:1)  (mitochondrial membrane)
   Genes: TAZ1 [I2H1E2_TETBL]

670. MLCL (1-18:0, 2-16:1, 4-18:1):PC (1-18:1, 2-18:1) acyltransferase, mitochondrial membrane (reversible), EC 2.3.1.23
   1-acylglycerophosphocholine (18:1) + cardiolipin (1-18:0, 2-16:1, 3-18:1, 4-18:1) => monolysocardiolipin (1-18:0, 2-16:1, 4-18:1) + phosphatidylcholine (1-18:1, 2-18:1)  (mitochondrial membrane)
   Genes: TAZ1 [I2H1E2_TETBL]

671. MLCL (1-18:0, 2-16:1, 4-18:1):PC (1-16:0, 2-18:1) acyltransferase, mitochondrial membrane, EC 2.3.1.23
   monolysocardiolipin (1-18:0, 2-16:1, 4-18:1) + phosphatidylcholine (1-16:0, 2-18:1) => 1-acylglycerophosphocholine (16:0) + cardiolipin (1-18:0, 2-16:1, 3-18:1, 4-18:1)  (mitochondrial membrane)
   Genes: TAZ1 [I2H1E2_TETBL]

672. MLCL (1-16:1, 2-16:1, 4-18:1):PC (1-16:0, 2-18:1) acyltransferase, mitochondrial membrane (reversible), EC 2.3.1.23
   1-acylglycerophosphocholine (16:0) + cardiolipin (1-16:1, 2-16:1, 3-18:1, 4-18:1) => monolysocardiolipin (1-16:1, 2-16:1, 4-18:1) + phosphatidylcholine (1-16:0, 2-18:1)  (mitochondrial membrane)
   Genes: TAZ1 [I2H1E2_TETBL]

673. MLCL (1-16:0, 2-18:1, 4-16:1):PC (1-16:0, 2-18:1) acyltransferase, mitochondrial membrane, EC 2.3.1.23
   monolysocardiolipin (1-16:0, 2-18:1, 4-16:1) + phosphatidylcholine (1-16:0, 2-18:1) => cardiolipin (1-16:0, 2-18:1, 3-18:1, 4-16:1) + 1-acylglycerophosphocholine (16:0)  (mitochondrial membrane)
   Genes: TAZ1 [I2H1E2_TETBL]

674. CL (1-16:0, 2-18:1, 3-18:1, 4-16:1) phospholipase (1-position), mitochondrial membrane, EC 3.5.1.-
   H2O + cardiolipin (1-16:0, 2-18:1, 3-18:1, 4-16:1) => H+ + palmitate + monolysocardiolipin (2-18:1, 3-18:1, 4-16:1)  (mitochondrial membrane)
   Genes: CLD1 [I2H681_TETBL]

675. MLCL (1-16:0, 2-18:1, 4-16:1):PC (1-16:0, 2-18:1) acyltransferase, mitochondrial membrane (reversible), EC 2.3.1.23
   cardiolipin (1-16:0, 2-18:1, 3-18:1, 4-16:1) + 1-acylglycerophosphocholine (16:0) => monolysocardiolipin (1-16:0, 2-18:1, 4-16:1) + phosphatidylcholine (1-16:0, 2-18:1)  (mitochondrial membrane)
   Genes: TAZ1 [I2H1E2_TETBL]

676. MLCL (1-16:0, 2-18:1, 4-16:1):PC (1-16:0, 2-16:1) acyltransferase, mitochondrial membrane, EC 2.3.1.23
   monolysocardiolipin (1-16:0, 2-18:1, 4-16:1) + phosphatidylcholine (1-16:0, 2-16:1) => cardiolipin (1-16:0, 2-18:1, 3-16:1, 4-16:1) + 1-acylglycerophosphocholine (16:0)  (mitochondrial membrane)
   Genes: TAZ1 [I2H1E2_TETBL]

677. CL (1-16:0, 2-18:1, 3-16:1, 4-16:1) phospholipase (1-position), mitochondrial membrane, EC 3.5.1.-
   H2O + cardiolipin (1-16:0, 2-18:1, 3-16:1, 4-16:1) => H+ + palmitate + monolysocardiolipin (2-18:1, 3-16:1, 4-16:1)  (mitochondrial membrane)
   Genes: CLD1 [I2H681_TETBL]

678. MLCL (1-16:0, 2-18:1, 4-16:1):PC (1-16:0, 2-16:1) acyltransferase, mitochondrial membrane (reversible), EC 2.3.1.23
   cardiolipin (1-16:0, 2-18:1, 3-16:1, 4-16:1) + 1-acylglycerophosphocholine (16:0) => monolysocardiolipin (1-16:0, 2-18:1, 4-16:1) + phosphatidylcholine (1-16:0, 2-16:1)  (mitochondrial membrane)
   Genes: TAZ1 [I2H1E2_TETBL]

679. MLCL (1-16:0, 2-18:1, 4-16:1):PC (1-16:1, 2-16:1) acyltransferase, mitochondrial membrane, EC 2.3.1.23
   monolysocardiolipin (1-16:0, 2-18:1, 4-16:1) + phosphatidylcholine (1-16:1, 2-16:1) => cardiolipin (1-16:0, 2-18:1, 3-16:1, 4-16:1) + 1-acylglycerophosphocholine (16:1)  (mitochondrial membrane)
   Genes: TAZ1 [I2H1E2_TETBL]

680. MLCL (1-16:0, 2-18:1, 4-16:1):PC (1-16:1, 2-16:1) acyltransferase, mitochondrial membrane (reversible), EC 2.3.1.23
   cardiolipin (1-16:0, 2-18:1, 3-16:1, 4-16:1) + 1-acylglycerophosphocholine (16:1) => monolysocardiolipin (1-16:0, 2-18:1, 4-16:1) + phosphatidylcholine (1-16:1, 2-16:1)  (mitochondrial membrane)
   Genes: TAZ1 [I2H1E2_TETBL]

681. MLCL (1-16:0, 2-18:1, 4-16:1):PC (1-18:0, 2-16:1) acyltransferase, mitochondrial membrane, EC 2.3.1.23
   monolysocardiolipin (1-16:0, 2-18:1, 4-16:1) + phosphatidylcholine (1-18:0, 2-16:1) => cardiolipin (1-16:0, 2-18:1, 3-16:1, 4-16:1) + 1-acylglycerophosphocholine (18:0)  (mitochondrial membrane)
   Genes: TAZ1 [I2H1E2_TETBL]

682. MLCL (1-16:0, 2-18:1, 4-16:1):PC (1-18:0, 2-16:1) acyltransferase, mitochondrial membrane (reversible), EC 2.3.1.23
   cardiolipin (1-16:0, 2-18:1, 3-16:1, 4-16:1) + 1-acylglycerophosphocholine (18:0) => monolysocardiolipin (1-16:0, 2-18:1, 4-16:1) + phosphatidylcholine (1-18:0, 2-16:1)  (mitochondrial membrane)
   Genes: TAZ1 [I2H1E2_TETBL]

683. MLCL (1-16:0, 2-18:1, 4-16:1):PC (1-18:1, 2-16:1) acyltransferase, mitochondrial membrane, EC 2.3.1.23
   monolysocardiolipin (1-16:0, 2-18:1, 4-16:1) + phosphatidylcholine (1-18:1, 2-16:1) => cardiolipin (1-16:0, 2-18:1, 3-16:1, 4-16:1) + 1-acylglycerophosphocholine (18:1)  (mitochondrial membrane)
   Genes: TAZ1 [I2H1E2_TETBL]

684. MLCL (1-16:0, 2-18:1, 4-16:1):PC (1-18:1, 2-16:1) acyltransferase, mitochondrial membrane (reversible), EC 2.3.1.23
   cardiolipin (1-16:0, 2-18:1, 3-16:1, 4-16:1) + 1-acylglycerophosphocholine (18:1) => monolysocardiolipin (1-16:0, 2-18:1, 4-16:1) + phosphatidylcholine (1-18:1, 2-16:1)  (mitochondrial membrane)
   Genes: TAZ1 [I2H1E2_TETBL]

685. MLCL (1-16:0, 2-18:1, 4-16:1):PC (1-16:1, 2-18:1) acyltransferase, mitochondrial membrane, EC 2.3.1.23
   monolysocardiolipin (1-16:0, 2-18:1, 4-16:1) + phosphatidylcholine (1-16:1, 2-18:1) => cardiolipin (1-16:0, 2-18:1, 3-18:1, 4-16:1) + 1-acylglycerophosphocholine (16:1)  (mitochondrial membrane)
   Genes: TAZ1 [I2H1E2_TETBL]

686. MLCL (1-16:0, 2-18:1, 4-16:1):PC (1-16:1, 2-18:1) acyltransferase, mitochondrial membrane (reversible), EC 2.3.1.23
   cardiolipin (1-16:0, 2-18:1, 3-18:1, 4-16:1) + 1-acylglycerophosphocholine (16:1) => monolysocardiolipin (1-16:0, 2-18:1, 4-16:1) + phosphatidylcholine (1-16:1, 2-18:1)  (mitochondrial membrane)
   Genes: TAZ1 [I2H1E2_TETBL]

687. MLCL (1-16:0, 2-18:1, 4-16:1):PC (1-18:0, 2-18:1) acyltransferase, mitochondrial membrane, EC 2.3.1.23
   monolysocardiolipin (1-16:0, 2-18:1, 4-16:1) + phosphatidylcholine (1-18:0, 2-18:1) => cardiolipin (1-16:0, 2-18:1, 3-18:1, 4-16:1) + 1-acylglycerophosphocholine (18:0)  (mitochondrial membrane)
   Genes: TAZ1 [I2H1E2_TETBL]

688. MLCL (1-16:0, 2-18:1, 4-16:1):PC (1-18:0, 2-18:1) acyltransferase, mitochondrial membrane (reversible), EC 2.3.1.23
   cardiolipin (1-16:0, 2-18:1, 3-18:1, 4-16:1) + 1-acylglycerophosphocholine (18:0) => monolysocardiolipin (1-16:0, 2-18:1, 4-16:1) + phosphatidylcholine (1-18:0, 2-18:1)  (mitochondrial membrane)
   Genes: TAZ1 [I2H1E2_TETBL]

689. MLCL (1-16:0, 2-18:1, 4-16:1):PC (1-18:1, 2-18:1) acyltransferase, mitochondrial membrane, EC 2.3.1.23
   monolysocardiolipin (1-16:0, 2-18:1, 4-16:1) + phosphatidylcholine (1-18:1, 2-18:1) => cardiolipin (1-16:0, 2-18:1, 3-18:1, 4-16:1) + 1-acylglycerophosphocholine (18:1)  (mitochondrial membrane)
   Genes: TAZ1 [I2H1E2_TETBL]

690. MLCL (1-16:0, 2-18:1, 4-16:1):PC (1-18:1, 2-18:1) acyltransferase, mitochondrial membrane (reversible), EC 2.3.1.23
   cardiolipin (1-16:0, 2-18:1, 3-18:1, 4-16:1) + 1-acylglycerophosphocholine (18:1) => monolysocardiolipin (1-16:0, 2-18:1, 4-16:1) + phosphatidylcholine (1-18:1, 2-18:1)  (mitochondrial membrane)
   Genes: TAZ1 [I2H1E2_TETBL]

691. MLCL (1-18:0, 2-16:1, 4-18:1):PC (1-18:1, 2-18:1) acyltransferase, mitochondrial membrane, EC 2.3.1.23
   monolysocardiolipin (1-18:0, 2-16:1, 4-18:1) + phosphatidylcholine (1-18:1, 2-18:1) => 1-acylglycerophosphocholine (18:1) + cardiolipin (1-18:0, 2-16:1, 3-18:1, 4-18:1)  (mitochondrial membrane)
   Genes: TAZ1 [I2H1E2_TETBL]

692. MLCL (1-18:1, 2-16:1, 4-18:1):PC (1-18:1, 2-18:1) acyltransferase, mitochondrial membrane (reversible), EC 2.3.1.23
   1-acylglycerophosphocholine (18:1) + cardiolipin (1-18:1, 2-16:1, 3-18:1, 4-18:1) => monolysocardiolipin (1-18:1, 2-16:1, 4-18:1) + phosphatidylcholine (1-18:1, 2-18:1)  (mitochondrial membrane)
   Genes: TAZ1 [I2H1E2_TETBL]

693. MLCL (1-18:1, 2-16:1, 4-18:1):PC (1-18:0, 2-18:1) acyltransferase, mitochondrial membrane, EC 2.3.1.23
   monolysocardiolipin (1-18:1, 2-16:1, 4-18:1) + phosphatidylcholine (1-18:0, 2-18:1) => 1-acylglycerophosphocholine (18:0) + cardiolipin (1-18:1, 2-16:1, 3-18:1, 4-18:1)  (mitochondrial membrane)
   Genes: TAZ1 [I2H1E2_TETBL]

694. MLCL (1-16:0, 2-16:1, 4-18:1):PC (1-18:0, 2-18:1) acyltransferase, mitochondrial membrane (reversible), EC 2.3.1.23
   1-acylglycerophosphocholine (18:0) + cardiolipin (1-16:0, 2-16:1, 3-18:1, 4-18:1) => monolysocardiolipin (1-16:0, 2-16:1, 4-18:1) + phosphatidylcholine (1-18:0, 2-18:1)  (mitochondrial membrane)
   Genes: TAZ1 [I2H1E2_TETBL]

695. MLCL (1-18:0, 2-16:1, 4-18:1):PC (1-18:0, 2-18:1) acyltransferase, mitochondrial membrane, EC 2.3.1.23
   monolysocardiolipin (1-18:0, 2-16:1, 4-18:1) + phosphatidylcholine (1-18:0, 2-18:1) => 1-acylglycerophosphocholine (18:0) + cardiolipin (1-18:0, 2-16:1, 3-18:1, 4-18:1)  (mitochondrial membrane)
   Genes: TAZ1 [I2H1E2_TETBL]

696. MLCL (1-16:1, 2-16:1, 4-18:1):PC (1-18:0, 2-18:1) acyltransferase, mitochondrial membrane (reversible), EC 2.3.1.23
   1-acylglycerophosphocholine (18:0) + cardiolipin (1-16:1, 2-16:1, 3-18:1, 4-18:1) => monolysocardiolipin (1-16:1, 2-16:1, 4-18:1) + phosphatidylcholine (1-18:0, 2-18:1)  (mitochondrial membrane)
   Genes: TAZ1 [I2H1E2_TETBL]

Subsystem: Glycerophospholipid metabolism